Pathway: O-Antigen repeat unit biosynthesis - Syntrophobotulus glycolicus
KEGG pathway sgy00542
Organism: Syntrophobotulus glycolicus (Prokaryotes > Bacteria > Clostridia > Syntrophobotulus)
Projected from a reference pathway through KEGG orthologs, so not all of it need apply to this organism.
Class: Metabolism > Glycan biosynthesis and metabolism

Genes:
* Sgly_1740: Glycosyl transferase, family 4, conserved region-containing protein [K02851; EC 2.7.8.33, 2.7.8.35]
